L-serine biosynthesis in Bugula neritina

Class: Amino-acid biosynthesis. Proteins placed by automatic annotation (unreviewed entries).

Sub-pathway: L-serine from 3-phospho-D-glycerate
Step 2 of 3: phosphoserine transaminase (EC 2.6.1.52). Genes: EB796_018178 (A0A7J7JBA2)
  O-phospho-L-serine + 2-oxoglutarate = 3-phosphooxypyruvate + L-glutamate [RHEA:14329]
  4-(phosphooxy)-L-threonine + 2-oxoglutarate = (R)-3-hydroxy-2-oxo-4-phosphooxybutanoate + L-glutamate [RHEA:16573]
